EPHA2
Organism: Pan troglodytes

Ligands in cell-cell communication lists:
EFNA1: listed by ConnectomeDB2025; inferred from the human pair; PMID 11146556, 14692877, 15777695, 22568954, 32170114
EFNA2: listed by ConnectomeDB2025; inferred from the human pair; PMID 15777695, 22568954, 8755474
EFNA3: listed by ConnectomeDB2025; inferred from the human pair; PMID 12907451, 15777695, 22568954
EFNA4: listed by ConnectomeDB2025; inferred from the human pair; PMID 10607706, 15777695, 22568954, 34484860
EFNA5: listed by ConnectomeDB2025; inferred from the human pair; PMID 15777695, 22568954
EPHB6 (Ephrin type-B receptor 6): listed by ConnectomeDB2025; inferred from the human pair; PMID 21737611